Organism: Rhodobacter xanthinilyticus. Proteins placed by automatic annotation (unreviewed entries).

Member: 3-hydroxyacyl-CoA dehydrogenase (EC 1.1.1.35). Genes: LPB142_03750 (A0A1D9M9P8)
  a (3S)-3-hydroxyacyl-CoA + NAD(+) = a 3-oxoacyl-CoA + NADH + H(+) [RHEA:22432]
Other members. Genes: LPB142_15215 (A0A1D9MF90)

Pathway: fatty acid beta-oxidation (lipid metabolism) in Rhodobacter xanthinilyticus.
